Ubiquinone and other terpenoid-quinone biosynthesis in unclassified Lachnoclostridium (metagenomic species pangenome msp_0559)
Subsystem of Gut microbiome atlas model msp_0559, a genome-scale metabolic model of unclassified Lachnoclostridium (metagenomic species pangenome msp_0559). It holds 3 reactions.
The model file names no subsystems; reactions are grouped by the subsystem or pathway that their identifiers have in BiGG, VMH, KEGG or MetaCyc, so a group may be only a fragment of its pathway.

1. L-Tyrosine:2-oxoglutarate aminotransferase (rxn00527), EC 2.6.1.1, 2.6.1.1, 2.6.1.9, 2.6.1.5, 2.6.1.57, 2.6.1.9
   2-Oxoglutarate + L-Tyrosine ⇌ L-Glutamate + p-hydroxyphenylpyruvate  (cytosol)

2. 2-succinyl-5-enolpyruvyl-6-hydroxy-3-cyclohexene-1-carboxylate (rxn11702), EC 2.2.1.9
   2-Oxoglutarate + H+ + Isochorismate → CO2 + 2-Succinyl-5-enolpyruvyl-6-hydroxy-3-cyclohexene-1-carboxylate  (cytosol)

3. 2-succinyl-6-hydroxy-2,4-cyclohexadiene-1-carboxylate synthase (rxn11703), EC 4.2.99.20
   2-Succinyl-5-enolpyruvyl-6-hydroxy-3-cyclohexene-1-carboxylate → Pyruvate + SHCHC  (cytosol)